Organism: Mycolicibacterium chubuense NBB4. Proteins placed by automatic annotation (unreviewed entries).

Sub-pathway: L-valine from pyruvate
Step 1 of 4: acetolactate synthase (EC 2.2.1.6). Genes: Mycch_0978 (I4BET1), Mycch_1839 (I4BH72), Mycch_1840 (I4BH73), Mycch_3468 (I4BLQ0), Mycch_4335 (I4BP38), Mycch_4573 (I4BPR8)
  2 pyruvate + H(+) = (2S)-2-acetolactate + CO2 [RHEA:25249]
Step 2 of 4: ketol-acid reductoisomerase (NADP(+)) (EC 1.1.1.86); ketol-acid reductoisomerase [NAD(P)(+)] (EC 1.1.1.383). Genes: ilvC (Mycch_1841, I4BH74)
  (2R)-2,3-dihydroxy-3-methylbutanoate + NADP(+) = (2S)-2-acetolactate + NADPH + H(+) [RHEA:22068]
  (2R,3R)-2,3-dihydroxy-3-methylpentanoate + NADP(+) = (S)-2-ethyl-2-hydroxy-3-oxobutanoate + NADPH + H(+) [RHEA:13493]
Step 3 of 4: dihydroxy-acid dehydratase (EC 4.2.1.9). Genes: ilvD (Mycch_0158, I4BCH7)
  (2R,3R)-2,3-dihydroxy-3-methylpentanoate = (S)-3-methyl-2-oxopentanoate + H2O [RHEA:27694]
  (2R)-2,3-dihydroxy-3-methylbutanoate = 3-methyl-2-oxobutanoate + H2O [RHEA:24809]
Step 4 of 4: branched-chain-amino-acid transaminase (EC 2.6.1.42). Genes: Mycch_3213 (I4BL05)
  L-valine + 2-oxoglutarate = 3-methyl-2-oxobutanoate + L-glutamate [RHEA:24813]
  L-leucine + 2-oxoglutarate = 4-methyl-2-oxopentanoate + L-glutamate [RHEA:18321]
  L-isoleucine + 2-oxoglutarate = (S)-3-methyl-2-oxopentanoate + L-glutamate [RHEA:24801]

Pathway: L-valine biosynthesis (amino-acid biosynthesis) in Mycolicibacterium chubuense NBB4.
